A KEGG organism pathway
Organism: Anastrepha obliqua (West Indian fruit fly) (Eukaryotes > Animals > Insects > Diptera)
The steps and any description are KEGG's general ones. This genome's genes are matched to them by orthology.
Only part of this genome's gene assignments is listed here.

Interactions and regulation (reference wiring, genes placed by orthology)
- mei-41 phosphorylates Fancm and FANCI.
- The complex of Usp1 + 129243649 [WDR48] inhibits Fancl.
- The complex of Fancm + Fancl ubiquitinates FANCI and Fancd2.
- Blm binds Fancm and RpA-70/RPA2/RPA3.

Genes
- DNApol-zeta (129244023): DNA polymerase zeta [K02350; EC 2.7.7.7]
- DNApol-eta (129240856): DNA polymerase eta [K03509; EC 2.7.7.7]
- PolI (129252842): DNA polymerase iota [K03510; EC 2.7.7.7]
- Rev1 (129242926): DNA repair protein REV1 [K03515; EC 2.7.7.-]
- spn-A (129243814): DNA repair protein RAD51 [K04482]
- mei-41 (129239686): serine/threonine-protein kinase ATR [K06640; EC 2.7.11.1]
- RpA-70 (129238992): replication factor A1 [K07466]
- Mlh1 (129245078): DNA mismatch repair protein MLH1 [K08734]
- mus81 (129245804): crossover junction endonuclease MUS81 [K08991; EC 3.1.22.-]
- Fancl (129240581): E3 ubiquitin-protein ligase FANCL [K10606; EC 2.3.2.27]
- RPA2 (129241517): replication factor A2 [K10739]
- RPA3 (129249035): replication factor A3 [K10740]
- mei-9 (129238851): DNA excision repair protein ERCC-4 [K10848; EC 3.1.-.-]
- Ercc1 (129238610): DNA excision repair protein ERCC-1 [K10849]
- Pms2 (129244439): DNA mismatch repair protein PMS2 [K10858]
- 129253217: RAD51-like protein 2 [K10870]
- Fancd2 (129253135): fanconi anemia group D2 protein [K10891]
- FANCI (129243994): fanconi anemia group I protein [K10895]
- Fancm (129245686): fanconi anemia group M protein [K10896]
- Blm (129247562): bloom syndrome protein [K10901; EC 5.6.2.4]
- Usp1 (129253443): ubiquitin carboxyl-terminal hydrolase 1 [K11832; EC 3.4.19.12]
- slx1 (129246043): structure-specific endonuclease subunit SLX1 [K15078; EC 3.6.1.-]
- 129243649: WD repeat-containing protein 48 [K15361]

This pathway is Fanconi anemia pathway - Anastrepha obliqua (West Indian fruit fly).
KEGG pathway aoq03460
Class: Genetic Information Processing > Replication and repair
